Organism: Thiolapillus brandeum Hiromi 1, genome GCF_000828615.1 (Gammaproteobacteria); 14 of 15 orthologous groups of one pathway present.

- NuoB, NADH:ubiquinone oxidoreductase 20 kD subunit (chain B) or related Fe-S oxidoreductase (COG0377; EC 7.1.1.2): TBH_RS06255 (WP_041066628.1, 166 aa)
- NuoD, NADH:ubiquinone oxidoreductase 49 kD subunit (chain D) (COG0649; EC 7.1.1.2): TBH_RS06265 (WP_041066633.1, 417 aa)
- NuoK, NADH:ubiquinone oxidoreductase subunit 11 or 4L (chain K) (COG0713; EC 7.1.1.2): TBH_RS06300 (WP_041066654.1, 101 aa)
- NuoA, NADH:ubiquinone oxidoreductase subunit 3 (chain A) (COG0838; EC 7.1.1.2): TBH_RS06250 (WP_041070429.1, 118 aa)
- NuoJ, NADH:ubiquinone oxidoreductase subunit 6 (chain J) (COG0839; EC 7.1.1.2): TBH_RS06295 (WP_041066651.1, 201 aa)
- NuoC, NADH:ubiquinone oxidoreductase 27 kD subunit (chain C) (COG0852; EC 7.1.1.2): TBH_RS06260 (WP_041066631.1, 239 aa)
- NuoH, NADH:ubiquinone oxidoreductase subunit 1 (chain H) (COG1005; EC 7.1.1.2): TBH_RS06285 (WP_041066645.1, 347 aa)
- NuoN, NADH:ubiquinone oxidoreductase subunit 2 (chain N) (COG1007; EC 7.1.1.2): TBH_RS06315 (WP_041066658.1, 485 aa)
- NuoM, NADH:ubiquinone oxidoreductase subunit 4 (chain M) (COG1008; EC 7.1.1.2): TBH_RS06310 (WP_041066656.1, 504 aa)
- NuoL, Membrane H+-translocase/NADH:ubiquinone oxidoreductase subunit 5 (chain L)/Multisubunit Na+/H+ antiporter, MnhA subunit (COG1009; EC 7.1.1.2): TBH_RS06305 (WP_041070431.1, 650 aa)
- NuoG, NADH dehydrogenase/NADH:ubiquinone oxidoreductase 75 kD subunit (chain G) (COG1034; EC 7.1.1.2): TBH_RS06280 (WP_041066642.1, 767 aa)
- NuoI, Formate hydrogenlyase subunit 6/NADH:ubiquinone oxidoreductase 23 kD subunit (chain I) (COG1143; EC 7.1.1.2): TBH_RS03215 (WP_041065414.1, 282 aa), TBH_RS06290 (WP_041066649.1, 166 aa), TBH_RS08105 (WP_041067372.1, 347 aa), TBH_RS10560 (WP_041068212.1, 84 aa)
- NuoF, NADH:ubiquinone oxidoreductase, NADH-binding 51 kD subunit (chain F) (COG1894; EC 7.1.1.2): TBH_RS06275 (WP_041066639.1, 424 aa)
- NuoE, NADH:ubiquinone oxidoreductase 24 kD subunit (chain E) (COG1905; EC 7.1.1.2): TBH_RS06270 (WP_041066636.1, 181 aa)
Not found in this genome: NDUFA12 (COG3761)

Pathway or system: NADH dehydrogenase.
